L-methionine biosynthesis via de novo pathway in Bifidobacterium actinocoloniiforme DSM 22766

Class: Amino-acid biosynthesis. Proteins placed by automatic annotation (unreviewed entries).

Sub-pathway: L-methionine from L-homocysteine (MetE route)
Step 1 of 1: 5-methyltetrahydropteroyltriglutamate--homocysteine S-methyltransferase (EC 2.1.1.14). Genes: metE (BACT_0762, A0A086Z0L0)
  5-methyltetrahydropteroyltri-L-glutamate + L-homocysteine = tetrahydropteroyltri-L-glutamate + L-methionine [RHEA:21196]
